NAD biosynthesis in Aliiglaciecola LCG003

Genome GCF_030316135.1 (Gammaproteobacteria); 8 of 9 orthologous groups present.

- NadB, Aspartate oxidase (COG0029; EC 1.4.3.16): QR722_RS05450 (WP_286286006.1, 539 aa)
  L-aspartate + O2 = iminosuccinate + H2O2
- NadA, Quinolinate synthase (COG0379; EC 2.5.1.72): QR722_RS12190 (WP_286283130.1, 352 aa)
  iminosuccinate + dihydroxyacetone phosphate = quinolinate + phosphate + 2 H2O + H(+)
- NadC, Nicotinate-nucleotide pyrophosphorylase (COG0157; EC 2.4.2.19): QR722_RS03985 (WP_286285468.1, 278 aa)
  nicotinate beta-D-ribonucleotide + CO2 + diphosphate = quinolinate + 5-phospho-alpha-D-ribose 1-diphosphate + 2 H(+)
- NadD, Nicotinate mononucleotide adenylyltransferase (COG1057; EC 2.7.7.18): QR722_RS06710 (WP_286286471.1, 175 aa)
  nicotinate beta-D-ribonucleotide + ATP + H(+) = deamido-NAD(+) + diphosphate
- NadE, NAD+ synthase (COG0171; EC 6.3.1.5): QR722_RS05415 (WP_286285990.1, 276 aa), QR722_RS07550 (WP_286286766.1, 706 aa)
  deamido-NAD(+) + NH4(+) + ATP = AMP + diphosphate + NAD(+) + H(+)
- NadR, Nicotinamide mononucleotide adenylyltransferase (COG1056; EC 2.7.7.1): QR722_RS15265 (WP_286283789.1, 338 aa)
  beta-nicotinamide D-ribonucleotide + ATP + H(+) = diphosphate + NAD(+)
- PncC, Nicotinamide mononucleotide deamidase (COG1546; EC 3.5.1.42): QR722_RS14865 (WP_286283704.1, 163 aa)
  beta-nicotinamide D-ribonucleotide + H2O = nicotinate beta-D-ribonucleotide + NH4(+)
- NadR3, Ribosylnicotinamide kinase (COG3172; EC 2.7.1.22): QR722_RS15265 (WP_286283789.1, 338 aa)
  beta-nicotinamide D-riboside + ATP = beta-nicotinamide D-ribonucleotide + ADP + H(+)
Not found in this genome: PncB (COG1488)
